UMP biosynthesis via de novo pathway in Hymenobacter oligotrophus

Class: Pyrimidine metabolism. Proteins placed by automatic annotation (unreviewed entries).

Sub-pathway: (S)-dihydroorotate from bicarbonate
Step 1 of 3: carbamoyl-phosphate synthase (glutamine-hydrolyzing) (EC 6.3.5.5); glutaminase (EC 3.5.1.2). Genes: carA (D3Y59_12315, A0A3B7R1W4)
  hydrogencarbonate + L-glutamine + 2 ATP + H2O = carbamoyl phosphate + L-glutamate + 2 ADP + phosphate + 2 H(+) [RHEA:18633]
  L-glutamine + H2O = L-glutamate + NH4(+) [RHEA:15889]
Step 2 of 3: aspartate carbamoyltransferase (EC 2.1.3.2). Genes: pyrB (D3Y59_04925, A0A3B7QY11)
  carbamoyl phosphate + L-aspartate = N-carbamoyl-L-aspartate + phosphate + H(+) [RHEA:20013]
Step 3 of 3: dihydroorotase (EC 3.5.2.3). Genes: pyrC (D3Y59_04930, A0A3B7RA43)
  (S)-dihydroorotate + H2O = N-carbamoyl-L-aspartate + H(+) [RHEA:24296]

Sub-pathway: orotate from (S)-dihydroorotate (quinone route)
Step 1 of 1: dihydroorotate dehydrogenase (quinone) (EC 1.3.5.2). Genes: pyrD (D3Y59_15660, A0A3B7R4M3)
  (S)-dihydroorotate + a quinone = orotate + a quinol [RHEA:30187]

Sub-pathway: UMP from orotate
Step 1 of 2: orotate phosphoribosyltransferase (EC 2.4.2.10). Genes: pyrE (D3Y59_11450, A0A3B7QWU9)
  orotidine 5'-phosphate + diphosphate = orotate + 5-phospho-alpha-D-ribose 1-diphosphate [RHEA:10380]
Step 2 of 2: orotidine-5'-phosphate decarboxylase (EC 4.1.1.23). Genes: pyrF (D3Y59_11455, A0A3B7R9Z5)
  orotidine 5'-phosphate + H(+) = UMP + CO2 [RHEA:11596]

Not placed at a step:
Other members. Genes: D3Y59_11460 (A0A3B7R2R2)
